Ubiquinone biosynthesis in Furnarius figulus

Class: Cofactor biosynthesis. Proteins placed by automatic annotation (unreviewed entries).

Member: 4-hydroxybenzoate polyprenyltransferase (EC 2.5.1.39). Genes: Ubiad1 (FURFIG_R00505, A0A7K5AMZ4)
  all-trans-decaprenyl diphosphate + 4-hydroxybenzoate = 4-hydroxy-3-(all-trans-decaprenyl)benzoate + diphosphate [RHEA:44564]
  menadiol + (2E,6E,10E)-geranylgeranyl diphosphate = menaquinol-4 + diphosphate [RHEA:74083]
Other members. Genes: Coq9 (FURFIG_R09109, A0A7K5ALX2), Coq8a (FURFIG_R08284, A0A7K5B5L1)
